Organism: Channa argus. Proteins placed by automatic annotation (unreviewed entries).

Member: [heparan sulfate]-glucosamine N-sulfotransferase (EC 2.8.2.8). Genes: EXN66_Car009528 (A0A6G1PUB2)
  alpha-D-glucosaminyl-[heparan sulfate](n) + 3'-phosphoadenylyl sulfate = N-sulfo-alpha-D-glucosaminyl-[heparan sulfate](n) + adenosine 3',5'-bisphosphate + 2 H(+) [RHEA:21980]
Member: protein xylosyltransferase (EC 2.4.2.26). Genes: EXN66_Car002946 (A0A6G1PAX0), EXN66_Car015420 (A0A6G1QBM6), EXN66_Car016087 (A0A6G1QCK7)
  L-seryl-[protein] + UDP-alpha-D-xylose = 3-O-(beta-D-xylosyl)-L-seryl-[protein] + UDP + H(+) [RHEA:50192]
Other members. Genes: EXN66_Car003351 (A0A6G1PBU5)

Pathway: heparan sulfate biosynthesis (glycan metabolism) in Channa argus.
